Pathway: Mismatch repair - Leifsonia sp. PS1209
KEGG pathway leif03430
Organism: Leifsonia sp. PS1209 (Prokaryotes > Bacteria > Actinomycetota > Leifsonia)
Genes are placed on KEGG's reference pathway by orthology. The organism may not use every step.
Only part of this genome's gene assignments is listed here.
Class: Genetic Information Processing > Replication and repair

DNA mismatch repair (MMR) is a highly conserved biological pathway that plays a key role in maintaining genomic stability. MMR corrects DNA mismatches generated during DNA replication, thereby preventing mutations from becoming permanent in dividing cells. MMR also suppresses homologous recombination and was recently shown to play a role in DNA damage signaling. Defects in MMR are associated with genome-wide instability, predisposition to certain types of cancer including HNPCC, resistance to certain chemotherapeutic agents, and abnormalities in meiosis and sterility in mammalian systems. The Escherichia coli MMR pathway has been extensively studied and is well characterized. In E. coli, the mismatch-activated MutS-MutL-ATP complex licenses MutH to incise the nearest unmethylated GATC sequence. UvrD and an exonuclease generate a gap. This gap is filled by pol III and DNA ligase. The GATC sites are then methylated by Dam. Several human MMR proteins have been identified based on their homology to E. coli MMR proteins. These include human homologs of MutS and MutL. Although E. coli MutS and MutL proteins are homodimers, human MutS and MutL homologs are heterodimers. The role of hemimethylated dGATC sites as a signal for strand discrimination is not conserved from E. coli to human. Human MMR is presumed to be nick-directed in vivo, and is thought to discriminate daughter and template strands using a strand-specific nick.

Genes:
* ligA (HF024_08680): DNA ligase (NAD+) [K01972; EC 6.5.1.2]
* dnaE (HF024_11535): DNA polymerase III subunit alpha [K02337; EC 2.7.7.7]
* dnaN (HF024_00010): DNA polymerase III subunit beta [K02338; EC 2.7.7.7]
* HF024_07490: ATP-dependent helicase [K03657; EC 5.6.2.4]
